Glycolysis in Prochlorothrix hollandica PCC 9006 = CALU 1027

Class: Carbohydrate degradation. Proteins placed by automatic annotation (unreviewed entries).

Sub-pathway: D-glyceraldehyde 3-phosphate and glycerone phosphate from D-glucose
Step 2 of 4: glucose-6-phosphate isomerase (EC 5.3.1.9). Genes: pgi (PROH_00495, A0A0M2Q0X6)
  alpha-D-glucose 6-phosphate = beta-D-fructose 6-phosphate [RHEA:11816]
Step 3 of 4: 6-phosphofructokinase (EC 2.7.1.11). Genes: pfkA (PROH_08100, A0A0M2PXK1)
  beta-D-fructose 6-phosphate + ATP = beta-D-fructose 1,6-bisphosphate + ADP + H(+) [RHEA:16109]
Step 4 of 4: fructose-bisphosphate aldolase (EC 4.1.2.13). Genes: PROH_06650 (A0A0M2PYX4)
  beta-D-fructose 1,6-bisphosphate = D-glyceraldehyde 3-phosphate + dihydroxyacetone phosphate [RHEA:14729]

Sub-pathway: D-glyceraldehyde 3-phosphate from glycerone phosphate
Step 1 of 1: triose-phosphate isomerase (EC 5.3.1.1). Genes: tpiA (PROH_19470, A0A0M2PUM3)
  D-glyceraldehyde 3-phosphate = dihydroxyacetone phosphate [RHEA:18585]

Sub-pathway: pyruvate from D-glyceraldehyde 3-phosphate
Step 2 of 5: phosphoglycerate kinase (EC 2.7.2.3). Genes: pgk (PROH_20330, A0A0M2PTS6)
  (2R)-3-phosphoglycerate + ATP = (2R)-3-phospho-glyceroyl phosphate + ADP [RHEA:14801]
Step 3 of 5: phosphoglycerate mutase (2,3-diphosphoglycerate-dependent) (EC 5.4.2.11); phosphoglycerate mutase (2,3-diphosphoglycerate-independent) (EC 5.4.2.12). Genes: gpmI (PROH_17575, A0A0M2PQ08)
  (2R)-2-phosphoglycerate = (2R)-3-phosphoglycerate [RHEA:15901]
Step 4 of 5: phosphopyruvate hydratase (EC 4.2.1.11). Genes: eno (PROH_10010, A0A0M2Q0A7)
  (2R)-2-phosphoglycerate = phosphoenolpyruvate + H2O [RHEA:10164]
Step 5 of 5: pyruvate kinase (EC 2.7.1.40). Genes: PROH_15625 (A0A0M2PST1), PROH_10785 (A0A0M2Q1S0)
  pyruvate + ATP = phosphoenolpyruvate + ADP + H(+) [RHEA:18157]

Not placed at a step:
Other members. Genes: PROH_03365 (A0A0M2Q2A6)
